Folate biosynthesis - Metabacillus dongyingensis
KEGG pathway mdg00790
Organism: Metabacillus dongyingensis (Prokaryotes > Bacteria > Bacilli > Metabacillus)
Projected from a reference pathway through KEGG orthologs, so not all of it need apply to this organism.
Class: Metabolism > Metabolism of cofactors and vitamins

Tetrahydrofolate biosynthesis, GTP => THF (module M00126, complete in this genome)
(1) GTP => Formamidopyrimidine nucleoside triphosphate. GTP + H2O <=> Formamidopyrimidine nucleoside triphosphate (R00428, EC 3.5.4.16). Catalysed by GTP cyclohydrolase IA: folE (K8L98_16510); GTP cyclohydrolase IB: folE2 (K8L98_19785).
(2) Formamidopyrimidine nucleoside triphosphate => 2,5-Diaminopyrimidine nucleoside triphosphate. Formamidopyrimidine nucleoside triphosphate + H2O <=> 2,5-Diaminopyrimidine nucleoside triphosphate + Formate (R05046, EC 3.5.4.16). Catalysed by GTP cyclohydrolase IA: folE; GTP cyclohydrolase IB: folE2.
(3) 2,5-Diaminopyrimidine nucleoside triphosphate <=> 2,5-Diamino-6-(5'-triphosphoryl-3',4'-trihydroxy-2'-oxopentyl)-amino-4-oxopyrimidine (R05048, EC 3.5.4.16). Catalysed by GTP cyclohydrolase IA: folE; GTP cyclohydrolase IB: folE2.
(4) 2,5-Diamino-6-(5'-triphosphoryl-3',4'-trihydroxy-2'-oxopentyl)-amino-4-oxopyrimidine => 7,8-Dihydroneopterin 3'-triphosphate. 7,8-Dihydroneopterin 3'-triphosphate + H2O <=> 2,5-Diamino-6-(5'-triphosphoryl-3',4'-trihydroxy-2'-oxopentyl)-amino-4-oxopyrimidine (R04639, EC 3.5.4.16). Catalysed by GTP cyclohydrolase IA: folE; GTP cyclohydrolase IB: folE2.
(5) 7,8-Dihydroneopterin 3'-triphosphate => Dihydroneopterin phosphate. Reaction R04638. No gene is listed for this step.
(6) Dihydroneopterin phosphate => 7,8-Dihydroneopterin. Reaction R04621. No gene is listed for this step.
  Alternative to steps 5-6: 7,8-Dihydroneopterin 3'-triphosphate => 7,8-Dihydroneopterin. 7,8-Dihydroneopterin 3'-triphosphate + 3 H2O <=> 7,8-Dihydroneopterin + 3 Orthophosphate (R04620, EC 3.1.3.1). Catalysed by alkaline phosphatase: K8L98_14675; alkaline phosphatase D: K8L98_20700, K8L98_02095, K8L98_03975.
(7) 7,8-Dihydroneopterin => 6-(Hydroxymethyl)-7,8-dihydropterin. 7,8-Dihydroneopterin <=> Glycolaldehyde + 6-(Hydroxymethyl)-7,8-dihydropterin (R03504, EC 4.1.2.25). Catalysed by 7,8-dihydroneopterin aldolase/epimerase/oxygenase: folB (K8L98_00485).
(8) 6-(Hydroxymethyl)-7,8-dihydropterin => 6-Hydroxymethyl-7,8-dihydropterin diphosphate. ATP + 6-(Hydroxymethyl)-7,8-dihydropterin <=> AMP + 6-Hydroxymethyl-7,8-dihydropterin diphosphate (R03503, EC 2.7.6.3). Catalysed by 2-amino-4-hydroxy-6-hydroxymethyldihydropteridine diphosphokinase: folK (K8L98_00490).
(9) From the product of step 7: 6-(Hydroxymethyl)-7,8-dihydropterin => Dihydropteroate. 6-(Hydroxymethyl)-7,8-dihydropterin + 4-Aminobenzoate <=> Dihydropteroate + H2O (R03066, EC 2.5.1.15). Catalysed by dihydropteroate synthase: folP (K8L98_00480).
(10) From the product of step 8: 6-Hydroxymethyl-7,8-dihydropterin diphosphate => Dihydropteroate. 6-Hydroxymethyl-7,8-dihydropterin diphosphate + 4-Aminobenzoate <=> Diphosphate + Dihydropteroate (R03067, EC 2.5.1.15). Catalysed by dihydropteroate synthase: folP.
(11) Dihydropteroate => Dihydrofolate. ATP + Dihydropteroate + L-Glutamate <=> ADP + Orthophosphate + Dihydrofolate (R02237, EC 6.3.2.12, 6.3.2.17). Catalysed by dihydrofolate synthase / folylpolyglutamate synthase: K8L98_18540.
(12) Dihydrofolate <=> Tetrahydrofolate. Tetrahydrofolate + NAD+ <=> Dihydrofolate + NADH + H+ (R00936, EC 1.5.1.3). Catalysed by dihydrofolate reductase: K8L98_15840. Alternatively: Tetrahydrofolate + NADP+ <=> Dihydrofolate + NADPH + H+ (R00939, EC 1.5.1.3). Catalysed by dihydrofolate reductase: K8L98_15840.

PreQ1 biosynthesis, GTP => 7-Aminomethyl-7-deazaguanine (module M00988, complete in this genome)
(1) GTP => Formamidopyrimidine nucleoside triphosphate. Reaction R00428 (folE, folE2), as in step 1 of module M00126.
(2) Formamidopyrimidine nucleoside triphosphate => 2,5-Diaminopyrimidine nucleoside triphosphate. Reaction R05046 (folE, folE2), as in step 2 of module M00126.
(3) 2,5-Diaminopyrimidine nucleoside triphosphate => 2,5-Diamino-6-(5'-triphosphoryl-3',4'-trihydroxy-2'-oxopentyl)-amino-4-oxopyrimidine. Reaction R05048 (folE, folE2), as in step 3 of module M00126.
(4) 2,5-Diamino-6-(5'-triphosphoryl-3',4'-trihydroxy-2'-oxopentyl)-amino-4-oxopyrimidine => 7,8-Dihydroneopterin 3'-triphosphate. Reaction R04639 (folE, folE2), as in step 4 of module M00126.
(5) 7,8-Dihydroneopterin 3'-triphosphate => 6-Carboxy-5,6,7,8-tetrahydropterin. 7,8-Dihydroneopterin 3'-triphosphate + H2O <=> 6-Carboxy-5,6,7,8-tetrahydropterin + Acetaldehyde + Triphosphate (R09959, EC 4.1.2.50). Catalysed by 6-pyruvoyltetrahydropterin/6-carboxytetrahydropterin synthase: queD (K8L98_09110).
(6) 6-Carboxy-5,6,7,8-tetrahydropterin => 7-Carboxy-7-carbaguanine. 6-Carboxy-5,6,7,8-tetrahydropterin <=> 7-Carboxy-7-carbaguanine + Ammonia (R10002, EC 4.3.99.3). Catalysed by 7-carboxy-7-deazaguanine synthase: queE (K8L98_09115).
(7) 7-Carboxy-7-carbaguanine => 7-Cyano-7-carbaguanine. 2 ATP + Ammonia + 7-Carboxy-7-carbaguanine <=> 2 AMP + 2 Diphosphate + 7-Cyano-7-carbaguanine (R09978, EC 6.3.4.20). Catalysed by 7-cyano-7-deazaguanine synthase: queC (K8L98_09105).
(8) 7-Cyano-7-carbaguanine => 7-Aminomethyl-7-carbaguanine. 7-Aminomethyl-7-carbaguanine + 2 NADP+ <=> 7-Cyano-7-carbaguanine + 2 NADPH + 2 H+ (R07605, EC 1.7.1.13). Catalysed by 7-cyano-7-deazaguanine reductase: queF (K8L98_09120).

Molybdenum cofactor biosynthesis, GTP => molybdenum cofactor (module M00880, complete in this genome)
(1) GTP => (8S)-3',8-Cyclo-7,8-dihydroguanosine 5'-triphosphate. GTP + S-Adenosyl-L-methionine + Reduced acceptor <=> (8S)-3',8-Cyclo-7,8-dihydroguanosine 5'-triphosphate + 5'-Deoxyadenosine + L-Methionine + Acceptor (R09394, EC 4.1.99.22). Catalysed by GTP 3',8-cyclase: moaA (K8L98_12830).
(2) (8S)-3',8-Cyclo-7,8-dihydroguanosine 5'-triphosphate => Precursor Z. (8S)-3',8-Cyclo-7,8-dihydroguanosine 5'-triphosphate + H2O <=> Precursor Z + Diphosphate (R11372, EC 4.6.1.17). Catalysed by cyclic pyranopterin monophosphate synthase: moaC (K8L98_01540).
(3) Precursor Z => Molybdopterin. Precursor Z + 2 Thiocarboxy-[sulfur-carrier protein] <=> Molybdopterin + 2 Sulfur-carrier protein (R09395, EC 2.8.1.12). Catalysed by molybdopterin synthase catalytic subunit: K8L98_12815.
(4) Molybdopterin => Adenylated molybdopterin. ATP + Molybdopterin <=> Diphosphate + Adenylated molybdopterin (R09726, EC 2.7.7.75). Catalysed by molybdopterin adenylyltransferase: K8L98_19160.
(5) Adenylated molybdopterin => Molybdoenzyme molybdenum cofactor. Adenylated molybdopterin + Molybdate <=> Molybdoenzyme molybdenum cofactor + AMP + H2O (R09735, EC 2.10.1.1). Catalysed by molybdopterin molybdotransferase: K8L98_12825.

Further reactions
  GTP => 2,5-Diamino-6-(5-phospho-D-ribosylamino)pyrimidin-4(3H)-one. GTP + 4 H2O <=> Formate + 2,5-Diamino-6-(5-phospho-D-ribosylamino)pyrimidin-4(3H)-one + 2 Orthophosphate (R00425, EC 3.5.4.25). Catalysed by 3,4-dihydroxy 2-butanone 4-phosphate synthase / GTP cyclohydrolase II: K8L98_16810.
  7,8-Dihydroneopterin 3'-triphosphate => 6-Pyruvoyltetrahydropterin. 7,8-Dihydroneopterin 3'-triphosphate <=> 6-Pyruvoyltetrahydropterin + Triphosphate (R04286, EC 4.2.3.12). Catalysed by 6-pyruvoyltetrahydropterin/6-carboxytetrahydropterin synthase: queD.
  7,8-Dihydroneopterin => 7,8-Dihydroxanthopterin. 7,8-Dihydroneopterin + Oxygen <=> 7,8-Dihydroxanthopterin + Formate + Glycolaldehyde (R11037, EC 1.13.11.81). Catalysed by 7,8-dihydroneopterin aldolase/epimerase/oxygenase: folB.
  7,8-Dihydroneopterin <=> 7,8-Dihydromonapterin (R11073, EC 5.1.99.8). Catalysed by 7,8-dihydroneopterin aldolase/epimerase/oxygenase: folB.
  Dihydrofolate <=> Folate. Dihydrofolate + NAD+ <=> Folate + NADH + H+ (R02235, EC 1.5.1.3). Catalysed by dihydrofolate reductase: K8L98_15840.
  Folate => Tetrahydrofolate. Tetrahydrofolate + 2 NAD+ <=> Folate + 2 NADH + 2 H+ (R00937, EC 1.5.1.3). Catalysed by dihydrofolate reductase: K8L98_15840.
  Tetrahydrofolate <=> THF-L-glutamate. ATP + Tetrahydrofolate + L-Glutamate <=> ADP + Orthophosphate + THF-L-glutamate (R00942, EC 6.3.2.17). Catalysed by dihydrofolate synthase / folylpolyglutamate synthase: K8L98_18540.
  Folate => Tetrahydrofolate. Tetrahydrofolate + 2 NADP+ <=> Folate + 2 NADPH + 2 H+ (R00940, EC 1.5.1.3). Catalysed by dihydrofolate reductase: K8L98_15840.
  Dihydrofolate <=> Folate. Dihydrofolate + NADP+ <=> Folate + NADPH + H+ (R02236, EC 1.5.1.3). Catalysed by dihydrofolate reductase: K8L98_15840.
  7,8-Dihydrobiopterin => Tetrahydrobiopterin. Tetrahydrobiopterin + NADP+ <=> 7,8-Dihydrobiopterin + NADPH + H+ (R11765, EC 1.5.1.3). Catalysed by dihydrofolate reductase: K8L98_15840.
  Molybdoenzyme molybdenum cofactor => Guanylyl molybdenum cofactor. Molybdoenzyme molybdenum cofactor + GTP <=> Guanylyl molybdenum cofactor + Diphosphate (R11581, EC 2.7.7.77). Catalysed by molybdenum cofactor guanylyltransferase: K8L98_08810.
  4-Amino-4-deoxychorismate => 4-Aminobenzoate. 4-Amino-4-deoxychorismate <=> 4-Aminobenzoate + Pyruvate (R05553, EC 4.1.3.38). Catalysed by 4-amino-4-deoxychorismate lyase: pabC (K8L98_00475).
  Chorismate => 4-Amino-4-deoxychorismate. Chorismate + 2 L-Glutamine + H2O <=> 4-Amino-4-deoxychorismate + 2 L-Glutamate + Ammonia (R12939, EC 2.6.1.123). Catalysed by 4-amino-4-deoxychorismate synthase (2-amino-4-deoxychorismate-forming) component II: pabA (K8L98_00470); 4-amino-4-deoxychorismate synthase (2-amino-4-deoxychorismate-forming) component I: trpE (K8L98_00465).
  THF-polyglutamate <=> THF-polyglutamate. ATP + THF-polyglutamate(n) + L-Glutamate <=> ADP + Orthophosphate + THF-polyglutamate(n+1) (R04241, EC 6.3.2.17). Catalysed by dihydrofolate synthase / folylpolyglutamate synthase: K8L98_18540.

Modules complete in this genome
  Tetrahydrofolate biosynthesis, GTP => THF (M00126)
  Molybdenum cofactor biosynthesis, GTP => molybdenum cofactor (M00880)
  PreQ1 biosynthesis, GTP => 7-Aminomethyl-7-deazaguanine (M00988)
